Tetrahydrofolylpolyglutamate biosynthesis in Cottoperca gobio

Class: Cofactor biosynthesis. Proteins placed by automatic annotation (unreviewed entries).

Member: tetrahydrofolate synthase (EC 6.3.2.17). Genes: LOC115006031 (A0A6J2PCS7)
  (6S)-5,6,7,8-tetrahydrofolyl-(gamma-L-Glu)(n) + L-glutamate + ATP = (6S)-5,6,7,8-tetrahydrofolyl-(gamma-L-Glu)(n+1) + ADP + phosphate + H(+) [RHEA:10580]
Other members. Genes: LOC115016950 (A0A6J2QSN9), LOC115017000 (A0A6J2QUV9)
